Pathway: Quorum sensing - Blastomonas fulva
KEGG pathway bfw02024
Organism: Blastomonas fulva (Prokaryotes > Bacteria > Alphaproteobacteria > Blastomonas)
Derived from the reference map by orthology, which does not show that the pathway is active here.
Class: Cellular Processes > Cellular community - prokaryotes

Interactions and regulation (reference wiring, genes placed by orthology)
  Key: -> activation, -| inhibition, => induced expression, =| repressed expression, --- binding, -+- dissociation, ..> indirect effect, -/- lost interaction, ... state change.
  B5J99_01465 [cciR] =| B5J99_01465 [cciR]
  B5J99_08790 [crp]/B5J99_12285 [crp] => B5J99_16365 [zur]

Genes
  B5J99_14720: RNA-binding protein hfq [K03666]
  B5J99_12260: anthranilate synthase component I [K01657; EC 4.1.3.27]
  B5J99_12255: aminodeoxychorismate/anthranilate synthase component II [K01658; EC 4.1.3.27]
  B5J99_09550: 3-deoxy-7-phosphoheptulonate synthase [K01626; EC 2.5.1.54]
  B5J99_01075: P-type conjugative transfer ATPase TrbB [K20527; EC 7.4.2.8]
  B5J99_10665: P-type conjugative transfer ATPase TrbB [K20527; EC 7.4.2.8]
  B5J99_01070: conjugal transfer protein TrbC [K20528]
  B5J99_10660: conjugal transfer protein TrbC [K20528]
  B5J99_01065: conjugal transfer protein [K20529]
  B5J99_10655: conjugal transfer protein [K20529]
  B5J99_01060: conjugal transfer protein TrbE [K20530; EC 7.4.2.8]
  B5J99_10650: conjugal transfer protein TrbE [K20530; EC 7.4.2.8]
  B5J99_01055: P-type conjugative transfer protein TrbJ [K20266]
  B5J99_10645: conjugal transfer protein TrbJ [K20266]
  B5J99_01045: P-type conjugative transfer protein TrbL [K07344]
  B5J99_10635: P-type conjugative transfer protein TrbL [K07344]
  B5J99_01040: conjugal transfer protein TrbF [K20531]
  B5J99_10630: conjugal transfer protein TrbF [K20531]
  B5J99_01035: P-type conjugative transfer protein TrbG [K20532]
  B5J99_10625: P-type conjugative transfer protein TrbG [K20532]
  B5J99_01030: conjugal transfer protein TraI [K20533]
  B5J99_10620: conjugal transfer protein TraI [K20533]
  B5J99_09875: MBL fold metallo-hydrolase [K13075; EC 3.1.1.81]
  B5J99_01465: LuxR family transcriptional regulator [K19731]
  B5J99_05160: dicarboxylate--CoA ligase PimA [K01897; EC 6.2.1.3]
  B5J99_06875: long-chain fatty acid--CoA ligase [K01897; EC 6.2.1.3]
  B5J99_13270: AMP-dependent synthetase [K01897; EC 6.2.1.3]
  B5J99_08790: Crp/Fnr family transcriptional regulator [K10914]
  B5J99_12285: Crp/Fnr family transcriptional regulator [K10914]
  B5J99_16365: transcriptional repressor [K09823]
  B5J99_06755: GTP cyclohydrolase II [K01497; EC 3.5.4.25]
  B5J99_06970: riboflavin biosynthesis protein RibD [K11752; EC 3.5.4.26, 1.1.1.193]
  B5J99_17690: hypothetical protein [K09936]
  B5J99_05305: RND transporter [K18139]
  B5J99_10830: transporter [K18139]
  B5J99_17210: 4-phytase [K15580]
  B5J99_07705: ABC transporter [K15581]
  B5J99_03455: hypothetical protein [K02035]
  B5J99_17215: hypothetical protein [K02035]
  B5J99_03480: hypothetical protein [K02033]
  B5J99_03475: hypothetical protein [K02034]
  B5J99_04830: membrane protein insertase YidC [K03217]
  B5J99_06080: preprotein translocase subunit SecE [K03073]
  B5J99_12275: preprotein translocase subunit SecG [K03075]
  B5J99_00345: preprotein translocase subunit SecY [K03076]
  B5J99_00595: preprotein translocase subunit YajC [K03210]
  B5J99_15420: preprotein translocase subunit SecA [K03070; EC 7.4.2.8]
  B5J99_10350: signal recognition particle-docking protein FtsY [K03110]
  B5J99_02510: preprotein translocase subunit SecB [K03071]
  B5J99_10370: signal recognition particle protein [K03106; EC 3.6.5.4]
